Pathway: dopa responsive dystonia pathway
Species: Sus scrofa
Database: Rat Genome Database Pathway Ontology annotations
Description: A condition resulting from alterations in the metabolism of tetrahydrobiopterin (BH4), an essential cofactor for the activity of many enzymes. Diet and supplements, such as administration of L-Dopa, may diminish the outcomes of the condition.
Identifier: PW:0002105
Synonyms: dopa responsive dystonia disease pathway
Parent terms: is a dystonia pathway
Evidence codes: ISO sequence orthology

Genes annotated directly: ISO from SMPDB (8):
AKR1B1, PTS, GCH1, SPR, GCHFR, QDPR, DHFR, LOC110256483
